One subsystem of EMBL GEMs Oligotropha carboxidovorans OM5, a genome-scale metabolic model of Oligotropha carboxidovorans OM5: 31 reactions and 23 genes.
The model file names no subsystems; reactions are grouped by the subsystem or pathway that their identifiers have in BiGG, VMH, KEGG or MetaCyc, so a group may be only a fragment of its pathway.

reaction | equation | compartment | EC | gene rule | PMID
3-deoxy -D-manno-octulosonic -acid 8-phosphate synthase | D-Arabinose 5-phosphate + H2O + Phosphoenolpyruvate → 3-Deoxy-D-manno-octulosonate 8-phosphate + Phosphate | cytosol | 2.5.1.55 | WP_012563435.1 | -
3-deoxy-manno-octulosonate-8-phosphatase | H2O + 3-Deoxy-D-manno-octulosonate 8-phosphate → 3-Deoxy-D-manno-2-octulosonate + Phosphate | cytosol | 3.1.3.45 | - | -
3-deoxy-manno-octulosonate cytidylyltransferase | CTP + 3-Deoxy-D-manno-2-octulosonate → CMP-3-deoxy-D-manno-octulosonate + Diphosphate | cytosol | 2.7.7.38 | WP_012564563.1 | -
3-deoxy-D-manno-octulosonic acid transferase | CMP-3-deoxy-D-manno-octulosonate + 2,3,2'3'-Tetrakis(beta-hydroxymyristoyl)-D-glucosaminyl-1,6-beta-D-glucosamine 1,4'-bisphosphate → CMP + H+ + KDO-lipid IV(A) | cytosol | 2.4.99.12 | WP_012564382.1 | -
3-deoxy-D-manno-octulosonic acid transferase | CMP-3-deoxy-D-manno-octulosonate + KDO-lipid IV(A) → CMP + H+ + KDO(2)-lipid IV(A) | cytosol | 2.4.99.13 | WP_012564382.1 | -
Endotoxin Synthesis (lauroyl transferase) | Dodecanoyl-ACP (n-C12:0ACP) + KDO(2)-lipid IV(A) → Acyl carrier protein + KDO(2)-lipid IV(A) with laurate | cytosol | 2.3.1.241 | WP_012563641.1 | -
UDP-N-acetylglucosamine acyltransferase | (R)-3-Hydroxytetradecanoyl-[acyl-carrier protein] + UDP-N-acetyl-D-glucosamine ⇌ Acyl carrier protein + UDP-3-O-(3-hydroxytetradecanoyl)-N-acetylglucosamine | cytosol | 2.3.1.129 | WP_012563114.1 or WP_013913012.1 or (WP_012563114.1 and WP_012563506.1) | -
UDP-3-O-acetylglucosamine deacetylase | H2O + UDP-3-O-(3-hydroxytetradecanoyl)-N-acetylglucosamine → Acetate + UDP-3-O-(3-hydroxytetradecanoyl)-D-glucosamine | cytosol | 3.5.1.108 | WP_012562412.1 | -
UDP-3-O-(3-hydroxymyristoyl)glucosamine acyltransferase | (R)-3-Hydroxytetradecanoyl-[acyl-carrier protein] + UDP-3-O-(3-hydroxytetradecanoyl)-D-glucosamine → Acyl carrier protein + H+ + UDP-2,3-bis(3-hydroxytetradecanoyl)glucosamine | cytosol | 2.3.1.191 | WP_013913151.1 | -
Lipid A disaccaride synthase | 2,3-Bis(3-hydroxytetradecanoyl)-beta-D-glucosaminyl 1-phosphate + UDP-2,3-bis(3-hydroxytetradecanoyl)glucosamine → H+ + Lipid A Disaccharide + UDP | cytosol | 2.4.1.182 | WP_012563116.1 | -
Tetraacyldisaccharide 4'kinase | ATP + Lipid A Disaccharide → ADP + H+ + 2,3,2'3'-Tetrakis(beta-hydroxymyristoyl)-D-glucosaminyl-1,6-beta-D-glucosamine 1,4'-bisphosphate | cytosol | 2.7.1.130 | WP_012564381.1 | -
UDP-sugar hydrolase | H2O + UDP-2,3-bis(3-hydroxytetradecanoyl)glucosamine → 2 H+ + 2,3-Bis(3-hydroxytetradecanoyl)-beta-D-glucosaminyl 1-phosphate + UMP | cytosol | 3.6.1.54 | WP_012562506.1 | -
Endotoxin Synthesis (myristoyl transferase) | KDO(2)-lipid IV(A) with laurate + Myristoyl-ACP (n-C14:0ACP) → Acyl carrier protein + KDO(2)-lipid (A) | cytosol | 2.3.1.243 | - | -
Heptosyltransferase I (LPS core synthesis) | ADP-L-glycero-D-manno-heptose + KDO(2)-lipid (A) → ADP + H+ + Heptosyl-kdo2-lipidA | cytosol | 2.4 | WP_012562491.1 | -
Heptosyltransferase II (LPS core synthesis) | ADP-L-glycero-D-manno-heptose + Heptosyl-kdo2-lipidA → ADP + H+ + Heptosyl-heptosyl-kdo2-lipidA | cytosol | 2 | WP_012562494.1 | -
Glucosyltransferase (LPS core synthesis) (glucosyl-(1->4Hep1)-heptosyl-(1->3)-heptosyl-(1->5)-kdo2-lipidA) | Heptosyl-heptosyl-kdo2-lipidA + UDPglucose → H+ + UDP + Glucosyl-heptosyl-heptosyl-kdo2-lipidA | cytosol | - | - | -
Heptosyltransferase (LPS core synthesis) (heptosyl-(1->3Hep2)-glucosyl-(1->4Hep1)-heptosyl-(1->3)-heptosyl-(1->5)-kdo2-lipidA) | ADP-L-glycero-D-manno-heptose + Glucosyl-heptosyl-heptosyl-kdo2-lipidA → ADP + H+ + Heptosyl-glucosyl-heptosyl-heptosyl-kdo2-lipidA | cytosol | - | - | -
Geobacter metallireucens modelified lipid A transport via ABC system (periplasm) | ATP [cytosol] + H2O [cytosol] + Heptosyl-glucosyl-heptosyl-heptosyl-kdo2-lipidA [cytosol] → ADP [cytosol] + H+ [cytosol] + Phosphate [cytosol] + Heptosyl-glucosyl-heptosyl-heptosyl-kdo2-lipidA [periplasm] | several | - | WP_013913266.1 | -
4-amino-4-deoxy-L-arabinotransferase (LPS lipid A modification, periplasmic face of membrane)) | Undecaprenyl phosphate-4-amino-4-deoxy-L-arabinose + Heptosyl-glucosyl-heptosyl-heptosyl-kdo2-lipidA → Undecaprenyl phosphate + 4-Amino-4-deoxy-L-arabinose modified core oligosaccharide lipid A (G. metallireducens, variant 1) | periplasm | - | WP_013913130.1 | -
G. metallireducens core lipid A transport via ABC system (periplasm to extracellular) | ATP [cytosol] + H2O [cytosol] + 4-Amino-4-deoxy-L-arabinose modified core oligosaccharide lipid A (G. metallireducens, variant 1) [periplasm] → ADP [cytosol] + H+ [cytosol] + Phosphate [cytosol] + 4-Amino-4-deoxy-L-arabinose modified core oligosaccharide lipid A (G. metallireducens, variant 1) [extracellular space] | several | - | - | -
Undecaprenyl phosphate transport (cytoplasm to periplasm) | Undecaprenyl phosphate [periplasm] → Undecaprenyl phosphate [cytosol] | several | - | - | -
Lipid A transport via ABC system (periplasm) | ATP [cytosol] + H2O [cytosol] + KDO(2)-lipid (A) [cytosol] → ADP [cytosol] + H+ [cytosol] + Phosphate [cytosol] + KDO(2)-lipid (A) [periplasm] | several | - | WP_013913025.1 or WP_013913266.1 | -
Lipid A transport via vector (periplasm to extracellular) | KDO(2)-lipid (A) [periplasm] → KDO(2)-lipid (A) [extracellular space] | several | - | - | -
Sedoheptulose 7-phosphate isomerase | Sedoheptulose 7-phosphate → D-Glycero-D-manno-heptose 7-phosphate | cytosol | 5.3.1.28 | WP_012562493.1 or WP_013913768.1 | -
D-glycero-D-manno-heptose 7-phosphate kinase | ATP + D-Glycero-D-manno-heptose 7-phosphate → ADP + D-Glycero-D-manno-heptose 1,7-bisphosphate + H+ | cytosol | - | WP_012562496.1 | -
D-glycero-D-manno-heptose 1,7-bisphosphate phosphatase | D-Glycero-D-manno-heptose 1,7-bisphosphate + H2O → D-Glycero-D-manno-heptose 1-phosphate + Phosphate | cytosol | - | WP_012562492.1 | -
D-glycero-D-manno-hepose 1-phosphate adenyltransferase | ATP + D-Glycero-D-manno-heptose 1-phosphate + H+ → ADP-D-glycero-D-manno-heptose + Diphosphate | cytosol | 2.7.7.70 | WP_012562496.1 | -
ADP-D-glycero-D-manno-heptose epimerase | ADP-D-glycero-D-manno-heptose → ADP-L-glycero-D-manno-heptose | cytosol | 5.1.3.20 | WP_012562495.1 | -
UDP-glucuronate C-4'' decarboxylase | NAD+ + UDP-D-glucuronate → CO2 + NADH + UDP-4-keto-pyranose | cytosol | 1.1.1.305 | - | -
UDP-4''-ketopentose:UDP-4-amino-4-deoxy-L-arabinose aminotransferase | L-Glutamate + UDP-4-keto-pyranose ⇌ 2-Oxoglutarate + Uridine 5''-diphospho-{beta}-4-deoxy-4-amino-L-arabinose | cytosol | 2.6.1.87 | WP_013913425.1 | -
Transport (cytoplasm to periplasm) | Undecaprenyl phosphate-4-amino-4-deoxy-L-arabinose [cytosol] → Undecaprenyl phosphate-4-amino-4-deoxy-L-arabinose [periplasm] | several | - | - | -

Subsystem: Lipopolysaccharide Biosynthesis / Recycling